Pathway: Valine, leucine and isoleucine degradation - Sulfurovum mangrovi
KEGG pathway smab00280
Organism: Sulfurovum mangrovi (Prokaryotes > Bacteria > Campylobacterota > Sulfurovum)
Derived from the reference map by orthology, which does not show that the pathway is active here.
Class: Metabolism > Amino acid metabolism

Reactions:
L-Leucine <=> 4-Methyl-2-oxopentanoate. L-Leucine + 2-Oxoglutarate <=> 4-Methyl-2-oxopentanoate + L-Glutamate (R01090, EC 2.6.1.42). Catalysed by branched-chain amino acid aminotransferase: LN246_01440, LN246_13985.
L-Valine <=> 3-Methyl-2-oxobutanoic acid. L-Valine + 2-Oxoglutarate <=> 3-Methyl-2-oxobutanoic acid + L-Glutamate (R01214, EC 2.6.1.42). Catalysed by branched-chain amino acid aminotransferase: LN246_01440, LN246_13985.
L-Isoleucine <=> (S)-3-Methyl-2-oxopentanoic acid. L-Isoleucine + 2-Oxoglutarate <=> (S)-3-Methyl-2-oxopentanoic acid + L-Glutamate (R02199, EC 2.6.1.42). Catalysed by branched-chain amino acid aminotransferase: LN246_01440, LN246_13985.
